One subsystem of EMBL GEMs Flexistipes sinusarabici DSM 4947, a genome-scale metabolic model of Flexistipes sinusarabici DSM 4947: 4 reactions and 4 genes.
The model file names no subsystems; reactions are grouped by the subsystem or pathway that their identifiers have in BiGG, VMH, KEGG or MetaCyc, so a group may be only a fragment of its pathway.

- AMP + Inorganic triphosphate <-> ADP + Diphosphate in the cytosol. Adenylate kinase (Inorganic triphosphate) (EC 2.7.4.3), encoded by WP_013885680.1.
- CMP + H+ + H2O -> Ammonium + UMP in the cytosol. CMP deaminase (EC 3.5.4.12), encoded by WP_041262317.1.
- ATP + Ammonium + UTP -> ADP + CTP + 2 H+ + Phosphate in the cytosol. CTP synthase  NH3 (EC 6.3.4.2), encoded by WP_013886126.1.
- H+ + H2O + 5-Methylcytosine <-> Ammonium + Thymine in the cytosol. 5-Methylcytosine aminohydrolase (EC 3.5.4.1), encoded by WP_013886177.1.

Genes: WP_013885680.1, WP_041262317.1, WP_013886126.1, WP_013886177.1

Subsystem: Nucleotide Metabolism